methylsalicylate biosynthesis

Organism: Mimulus guttatus
Source: MguttatusCyc enzyme list, placed on PMN pathways by enzyme name (computationally predicted pathway/genome database)

Identifier: PWY18C3-22
Pathway class: Salicylate Biosynthesis
Linked pathways: methylsalicylate -> methylsalicylate degradation -> phenylpropanoid volatiles glycoconjugation (tomato); salicylate -> salicylate biosynthesis II
Expected taxonomic range: Magnoliopsida
Expected taxonomic range: Magnoliopsida
References: PMID 9881368, 24692651, 23955880, 26197563, 16222805, 11960742, 20462477, 23383981, 12921438, 8880210, 17810266, 15283665, 17904410, 17916738, 17916698, 19131332, 21311035, 20070566, 20059742

Summary (from the reference record of this pathway):
The organic volatile methylsalicylate is one of the more than 400 identified volatile organic compounds (VOCs) in plants detected so far [PMID 9881368] which play important roles in defining taste and aroma in fruits such as tomato [PMID 24692651]. But VOCs also represent compounds involved in plant defense through luring predators to plants preyed on by pests [PMID 23955880, 26197563, 16222805] and reproductive biology by attracting pollinators [PMID 11960742, 20462477, 23383981, 12921438]. Although hundreds of VOCs have been found in tomato, methylsalicylate belongs to the few aroma and flavor forming volatile compounds which are above the range of olfactory threshold perceivable by humans. Methylsalicylate is the principal compound (98%) found in essential oil of the perennial plant wintergreen (Gaultheria procumbens) and has been frequently used as food and medicinal additive claimed to have contributed to a drop in cardiovascular mortality in the United States. On the other side, methylsalicylate has also been under investigation because of potential poisoning effects on humans [PMID 8880210]. The catalyzing enzyme, i.e. salicylate 1-O-methyltransferase has been first characterized from Clarkia breweri which is also a member of a new methyltransferase family referred to as SABATH. Salicylate is known as an hormone that is involved in systemic disease resistant in plants, also referred to as systemic acquired resistance (SAR) [PMID 17810266, 15283665, 17904410] but growing evidence points to methylsalicylate as the transmitted signal [PMID 17916738, 17916698, 19131332, 21311035]. However, in order to initiate SAR methylsalicylate must be converted back to salicylate at the target location because in many cases O-methylester of plant hormones have been shown to be ineffective (see methylsalicylate degradation). In tomato, a cDNA encoding a salicylate O-methyltransferase (SAMT1) has been identified, cloned and expressed in E. coli and subsequently subjected to biochemical assays to determine catalytic properties of the enzyme [PMID 20070566]. It could be demonstrated that the SAMT1 encoded protein was very specific for salicylate forming methylsalicylate, hence acting as a salicylate 1-O-methyltransferase. This finding was confirmed by in vivo experiments with sense and antisense transgenic plants either producing significantly more methylsalicylate than control plants or significantly less of the methylsalicylate product [PMID 20070566]. In addition, silencing SAMT1 resulted in a higher infection rate by spider mites (Tetranychus urticae) in tomato because this plant pest became virtually undetectable for their predators. The switching-off of SAMT1 also made tomato plants more prone towards the root fungus Fusarium oxysporum indicating that SAMT1 and its encoded enzyme is able to interfere with direct and indirect plant defense reactions [PMID 20059742].

Reaction steps:
1. S-adenosyl-L-methionine + salicylate => methylsalicylate + S-adenosyl-L-homocysteine (EC 2.1.1.274; RXN-6723)
   enzyme: salicylate 1-O-methyltransferase, encoded by Migut.D01547, Migut.D01546, Migut.B01451, Migut.B01453, Migut.B01452, Migut.O00712, Migut.N01694, Migut.H02147, Migut.N01979

Genes (9): Migut.D01547, Migut.D01546, Migut.B01451, Migut.B01453, Migut.B01452, Migut.O00712, Migut.N01694, Migut.H02147, Migut.N01979
